DTTP biosynthesis in Thermanaerovibrio acidaminovorans DSM 6589

Class: Pyrimidine metabolism. Proteins placed by automatic annotation (unreviewed entries).

Member: thymidylate synthase (FAD) (EC 2.1.1.148). Genes: thyX (Taci_0819, D1B9U9)
  dUMP + (6R)-5,10-methylene-5,6,7,8-tetrahydrofolate + NADPH + H(+) = dTMP + (6S)-5,6,7,8-tetrahydrofolate + NADP(+) [RHEA:29043]
